Heme O biosynthesis in Stenomitos frigidus ULC18

Class: Porphyrin-containing compound metabolism. Proteins placed by automatic annotation (unreviewed entries).

Sub-pathway: heme O from protoheme
Step 1 of 1: heme o synthase (EC 2.5.1.141). Genes: ctaB (C7B82_15830, A0A2T1E524)
  heme b + (2E,6E)-farnesyl diphosphate + H2O = Fe(II)-heme o + diphosphate [RHEA:28070]
